# Alanine, aspartate and glutamate metabolism - Budorcas taxicolor (takin)
KEGG pathway btax00250
Organism: Budorcas taxicolor (takin) (Eukaryotes > Animals > Mammals > Artiodactyla)
Projected from a reference pathway through KEGG orthologs, so not all of it need apply to this organism.
Class: Metabolism > Amino acid metabolism

GABA (gamma-Aminobutyrate) shunt (module M00027, complete in this genome)
Step 1: L-Glutamate => 4-Aminobutanoate. L-Glutamate <=> 4-Aminobutanoate + CO2 (R00261, EC 4.1.1.15). Catalysed by glutamate decarboxylase: GAD2 (128058460), GAD1 (128066935), 128067378.
Step 2: 4-Aminobutanoate <=> Succinate semialdehyde. 4-Aminobutanoate + 2-Oxoglutarate <=> Succinate semialdehyde + L-Glutamate (R01648, EC 2.6.1.19). Catalysed by 4-aminobutyrate aminotransferase / (S)-3-amino-2-methylpropionate transaminase: ABAT (128043969).
Step 3: Succinate semialdehyde => Succinate. Succinate semialdehyde + NAD+ + H2O <=> Succinate + NADH + H+ (R00713, EC 1.2.1.24). Catalysed by succinate-semialdehyde dehydrogenase: ALDH5A1 (128056465).

Further reactions
* L-Glutamate <=> Ammonia + 2-Oxoglutarate. L-Glutamate + NAD+ + H2O <=> 2-Oxoglutarate + Ammonia + NADH + H+ (R00243, EC 1.4.1.3). Catalysed by glutamate dehydrogenase (NAD(P)+): GLUD1 (128047361).
* L-Glutamate <=> Ammonia + 2-Oxoglutarate. L-Glutamate + NADP+ + H2O <=> 2-Oxoglutarate + Ammonia + NADPH + H+ (R00248, EC 1.4.1.3). Catalysed by glutamate dehydrogenase (NAD(P)+): GLUD1.
* L-Glutamate => L-Glutamine. ATP + L-Glutamate + Ammonia <=> ADP + Orthophosphate + L-Glutamine (R00253, EC 6.3.1.2). Catalysed by glutamine synthetase: GLUL (128061599).
* L-Glutamine => Ammonia + L-Glutamate. L-Glutamine + H2O <=> L-Glutamate + Ammonia (R00256, EC 3.5.1.2, 6.3.5.5). Catalysed by glutaminase: GLS2 (128048001), GLS (128066414); carbamoyl-phosphate synthase / aspartate carbamoyltransferase / dihydroorotase: CAD (128055081).
* Ammonia => Carbamoyl phosphate. 2 ATP + Ammonia + CO2 + H2O <=> 2 ADP + Orthophosphate + Carbamoyl phosphate (R00149, EC 6.3.4.16). Catalysed by carbamoyl-phosphate synthase (ammonia): CPS1 (128067321).
* L-Glutamine => Carbamoyl phosphate. 2 ATP + L-Glutamine + HCO3- + H2O <=> 2 ADP + Orthophosphate + L-Glutamate + Carbamoyl phosphate (R00575, EC 6.3.5.5). Catalysed by carbamoyl-phosphate synthase / aspartate carbamoyltransferase / dihydroorotase: CAD.
* 2-Oxoglutaramate => 2-Oxoglutarate. 2-Oxoglutaramate + H2O <=> 2-Oxoglutarate + Ammonia (R00269, EC 3.5.1.3). Catalysed by omega-amidase: NIT2 (128049961).
* L-Glutamine => D-Glucosamine 6-phosphate. L-Glutamine + D-Fructose 6-phosphate <=> L-Glutamate + D-Glucosamine 6-phosphate (R00768, EC 2.6.1.16). Catalysed by glutamine---fructose-6-phosphate transaminase (isomerizing): GFPT2 (128050642), GFPT1 (128055871).
* L-Glutamine => 5-Phosphoribosylamine. 5-Phosphoribosylamine + Diphosphate + L-Glutamate <=> L-Glutamine + 5-Phospho-alpha-D-ribose 1-diphosphate + H2O (R01072, EC 2.4.2.14). Catalysed by amidophosphoribosyltransferase: PPAT (128050026), 128053173.
* (S)-1-Pyrroline-5-carboxylate <=> L-Glutamate. (S)-1-Pyrroline-5-carboxylate + NAD+ + 2 H2O <=> L-Glutamate + NADH + H+ (R00707, EC 1.2.1.88). Catalysed by 1-pyrroline-5-carboxylate dehydrogenase: ALDH4A1 (128065015).
* (S)-1-Pyrroline-5-carboxylate <=> L-Glutamate. (S)-1-Pyrroline-5-carboxylate + NADP+ + 2 H2O <=> L-Glutamate + NADPH + H+ (R00708, EC 1.2.1.88). Catalysed by 1-pyrroline-5-carboxylate dehydrogenase: ALDH4A1.
* Citrate => beta-Citryl-L-glutamate. ATP + Citrate + L-Glutamate <=> ADP + Orthophosphate + beta-Citryl-L-glutamate (R10677, EC 6.3.1.17). Catalysed by beta-citrylglutamate/N-acetylaspartylglutamate synthase: RIMKLB (128047549).
* L-Alanine <=> Pyruvate. L-Alanine + 2-Oxoglutarate <=> Pyruvate + L-Glutamate (R00258, EC 2.6.1.2). Catalysed by alanine transaminase: GPT (128059325), GPT2 (128062895).
* L-Alanine => Pyruvate. L-Alanine + Glyoxylate <=> Pyruvate + Glycine (R00369, EC 2.6.1.44). Catalysed by alanine-glyoxylate transaminase / (R)-3-amino-2-methylpropionate-pyruvate transaminase: AGXT2 (128066209); alanine-glyoxylate transaminase / serine-glyoxylate transaminase / serine-pyruvate transaminase: AGXT (128045318).
* 2-Oxosuccinamate => Oxaloacetate. 2-Oxosuccinamate + H2O <=> Oxaloacetate + Ammonia (R00348, EC 3.5.1.3). Catalysed by omega-amidase: NIT2.
* L-Aspartate <=> Oxaloacetate. L-Aspartate + 2-Oxoglutarate <=> Oxaloacetate + L-Glutamate (R00355, EC 2.6.1.1). Catalysed by aspartate aminotransferase, cytoplasmic: GOT1 (128067694), GOT1L1 (128068394); aspartate aminotransferase, mitochondrial: GOT2 (128063114).
* L-Aspartate => Oxaloacetate. L-Aspartate + H2O + Oxygen <=> Oxaloacetate + Ammonia + Hydrogen peroxide (R00357, EC 1.4.3.2). Catalysed by L-amino-acid oxidase: 128045761, 128051007, 128062953.
* D-Aspartate => Oxaloacetate. D-Aspartate + H2O + Oxygen <=> Oxaloacetate + Ammonia + Hydrogen peroxide (R00359, EC 1.4.3.1). Catalysed by D-aspartate oxidase: DDO (128053211).
* L-Asparagine => L-Aspartate. L-Asparagine + H2O <=> L-Aspartate + Ammonia (R00485, EC 3.5.1.1). Catalysed by L-asparaginase / beta-aspartyl-peptidase: ASRGL1 (128069194).
* L-Aspartate => N-Acetyl-L-aspartate. Acetyl-CoA + L-Aspartate <=> CoA + N-Acetyl-L-aspartate (R00487, EC 2.3.1.17). Catalysed by aspartate N-acetyltransferase: ASPNAT (128050045).
* N-Acetyl-L-aspartate => L-Aspartate. N-Acetyl-L-aspartate + H2O <=> Acetate + L-Aspartate (R00488, EC 3.5.1.15). Catalysed by aspartoacylase: ASPA (128065489).
* L-Aspartate <=> L-Asparagine. ATP + L-Aspartate + L-Glutamine + H2O <=> AMP + Diphosphate + L-Asparagine + L-Glutamate (R00578, EC 6.3.5.4). Catalysed by asparagine synthase (glutamine-hydrolysing): ASNS (128046557).
* L-Aspartate => N6-(1,2-Dicarboxyethyl)-AMP. GTP + IMP + L-Aspartate <=> GDP + Orthophosphate + N6-(1,2-Dicarboxyethyl)-AMP (R01135, EC 6.3.4.4). Catalysed by adenylosuccinate synthase: ADSS2 (128061507), ADSS1 (128067046).
* N6-(1,2-Dicarboxyethyl)-AMP => Fumarate. N6-(1,2-Dicarboxyethyl)-AMP <=> Fumarate + AMP (R01083, EC 4.3.2.2). Catalysed by adenylosuccinate lyase: ADSL (128047562).
* L-Aspartate => N-Carbamoyl-L-aspartate. Carbamoyl phosphate + L-Aspartate <=> Orthophosphate + N-Carbamoyl-L-aspartate (R01397, EC 2.1.3.2). Catalysed by carbamoyl-phosphate synthase / aspartate carbamoyltransferase / dihydroorotase: CAD.
* L-Aspartate => N-(L-Arginino)succinate. ATP + L-Citrulline + L-Aspartate <=> AMP + Diphosphate + N-(L-Arginino)succinate (R01954, EC 6.3.4.5). Catalysed by argininosuccinate synthase: ASS1 (128055781).
* N-(L-Arginino)succinate => Fumarate. N-(L-Arginino)succinate <=> Fumarate + L-Arginine (R01086, EC 4.3.2.1). Catalysed by argininosuccinate lyase: ASL (128063219).
* N-Acetyl-L-aspartate => N-Acetylaspartylglutamate. ATP + N-Acetyl-L-aspartate + L-Glutamate <=> ADP + Orthophosphate + N-Acetylaspartylglutamate (R10678, EC 6.3.2.41, 6.3.2.42). Catalysed by beta-citrylglutamate/N-acetylaspartylglutamate synthase: RIMKLB; N-acetylaspartylglutamate/N-acetylaspartylglutamylglutamate synthase: RIMKLA (128044673).
* N-Acetylaspartylglutamate => N-Acetyl-L-aspartate. N-Acetylaspartylglutamate + H2O <=> N-Acetyl-L-aspartate + L-Glutamate (R10687, EC 3.4.17.21). Catalysed by glutamate carboxypeptidase II (folate hydrolase 1): 128068851.
* N-Acetylaspartylglutamate => N-Acetylaspartylglutamylglutamate. ATP + N-Acetylaspartylglutamate + L-Glutamate <=> ADP + Orthophosphate + N-Acetylaspartylglutamylglutamate (R10693, EC 6.3.2.42). Catalysed by N-acetylaspartylglutamate/N-acetylaspartylglutamylglutamate synthase: RIMKLA.
* N-Acetylaspartylglutamylglutamate => N-Acetylaspartylglutamate. N-Acetylaspartylglutamylglutamate + H2O <=> N-Acetylaspartylglutamate + L-Glutamate (R10688, EC 3.4.17.21). Catalysed by glutamate carboxypeptidase II (folate hydrolase 1): 128068851.

Compounds on the reference map, across all species
Ammonia; Pyruvate; L-Glutamate; 2-Oxoglutarate; Oxaloacetate; L-Alanine; Succinate; L-Aspartate; L-Glutamine; Fumarate; L-Asparagine; Citrate; Carbamoyl phosphate; Succinate semialdehyde; 4-Aminobutanoate; D-Glucosamine 6-phosphate; D-Aspartate; N-Carbamoyl-L-aspartate; 2-Oxoglutaramate; N-Acetyl-L-aspartate; 2-Oxosuccinamate; 5-Phosphoribosylamine; N-(L-Arginino)succinate; N6-(1,2-Dicarboxyethyl)-AMP; (S)-1-Pyrroline-5-carboxylate; N-Acetylaspartylglutamate; beta-Citryl-L-glutamate; N-Acetylaspartylglutamylglutamate

Modules complete in this genome
* GABA (gamma-Aminobutyrate) shunt (M00027)

Related pathways
* Glycolysis / Gluconeogenesis; Citrate cycle (TCA cycle); Arginine biosynthesis; Purine metabolism; Pyrimidine metabolism; Glycine, serine and threonine metabolism; Arginine and proline metabolism; Histidine metabolism; beta-Alanine metabolism; D-Amino acid metabolism; Glutathione metabolism; Amino sugar and nucleotide sugar metabolism; Pyruvate metabolism; Glyoxylate and dicarboxylate metabolism; Butanoate metabolism; Nicotinate and nicotinamide metabolism; Pantothenate and CoA biosynthesis; Porphyrin metabolism; Nitrogen metabolism
